L-arginine degradation via ADI pathway in Blastococcus saxobsidens

Class: Amino-acid degradation. Proteins placed by automatic annotation (unreviewed entries).

Sub-pathway: carbamoyl phosphate from L-arginine
Step 1 of 2: arginine deiminase (EC 3.5.3.6). Genes: arcA (BKA19_3746, A0A4Q7YA05)
  L-arginine + H2O = L-citrulline + NH4(+) [RHEA:19597]
